Organism: Saccharum spontaneum
Source: MapMan bin assignment (PLAZA 5.0)

Genes assigned to this bin (22):
Sspon.02G0016840-1A, Sspon.02G0016840-2B, Sspon.02G0016840-3D, Sspon.03G0008480-1A, Sspon.03G0008480-2C, Sspon.03G0008490-3C, Sspon.03G0009480-1A, Sspon.03G0009480-2B, Sspon.03G0009480-3C, Sspon.03G0009480-4D, Sspon.03G0020180-1A, Sspon.03G0020180-2C, Sspon.06G0007490-1A, Sspon.06G0007490-2B, Sspon.06G0007490-3C, Sspon.07G0002780-1A, Sspon.07G0002780-2B, Sspon.07G0002780-3D, Sspon.08G0005700-1A, Sspon.08G0005700-2B, Sspon.08G0005700-3C, Sspon.08G0005700-4D

MapMan bin: Lipid metabolism > glycerolipid biosynthesis > diacylglycerol > phosphatidate phosphatase (LPP-alpha)
Identifier: 5.2.2.1
Parent bin: Lipid metabolism > glycerolipid biosynthesis > diacylglycerol
